Organism: Acetivibrio saccincola. Proteins placed by automatic annotation (unreviewed entries).

Sub-pathway: S-adenosylmethioninamine from S-adenosyl-L-methionine
Step 1 of 1: adenosylmethionine decarboxylase (EC 4.1.1.50). Genes: speH (HVS_08210, A0A2K9E1A5), speD (HVS_05150, A0A2K9EGC5)
  S-adenosyl-L-methionine + H(+) = S-adenosyl 3-(methylsulfanyl)propylamine + CO2 [RHEA:15981]

Pathway: S-adenosylmethioninamine biosynthesis (amine and polyamine biosynthesis) in Acetivibrio saccincola.
